Taurine and hypotaurine metabolism - Actinoplanes missouriensis
KEGG pathway ams00430
Organism: Actinoplanes missouriensis (Prokaryotes > Bacteria > Actinomycetota > Actinoplanes)
Derived from the reference map by orthology, which does not show that the pathway is active here.
Class: Metabolism > Metabolism of other amino acids

Phosphate acetyltransferase-acetate kinase pathway, acetyl-CoA => acetate (module M00579, complete in this genome)
1) Acetyl-CoA <=> Acetyl phosphate. Acetyl-CoA + Orthophosphate <=> CoA + Acetyl phosphate (R00230, EC 2.3.1.8). Catalysed by phosphate acetyltransferase: AMIS_72800.
2) Acetyl phosphate <=> Acetate. ATP + Acetate <=> ADP + Acetyl phosphate (R00315, EC 2.7.2.1). Catalysed by acetate kinase: AMIS_72810.

Further reactions
- L-Cysteate => Taurine. L-Cysteate <=> Taurine + CO2 (R01682, EC 4.1.1.15). Catalysed by glutamate decarboxylase: AMIS_46640.
- 2-Oxoglutarate + Taurine => L-Glutamate + Sulfoacetaldehyde. Taurine + 2-Oxoglutarate <=> Sulfoacetaldehyde + L-Glutamate (R01684, EC 2.6.1.55). Catalysed by taurine---2-oxoglutarate transaminase: AMIS_37590.
- L-Glutamate => 2-Oxoglutarate. L-Glutamate + NAD+ + H2O <=> 2-Oxoglutarate + Ammonia + NADH + H+ (R00243, EC 1.4.1.2). Catalysed by glutamate dehydrogenase: AMIS_71600.
- Taurine => 5-L-Glutamyl-taurine. (5-L-Glutamyl)-peptide + Taurine <=> Peptide + 5-L-Glutamyl-taurine (R01687, EC 2.3.2.2). Catalysed by gamma-glutamyltranspeptidase / glutathione hydrolase: AMIS_5530, AMIS_64070.
- Taurine => Aminoacetaldehyde + Sulfite. Taurine + 2-Oxoglutarate + Oxygen <=> Sulfite + Aminoacetaldehyde + Succinate + CO2 (R05320, EC 1.14.11.17). Catalysed by taurine dioxygenase: AMIS_44860.
- L-Alanine <=> Pyruvate. L-Alanine + NAD+ + H2O <=> Pyruvate + Ammonia + NADH + H+ (R00396, EC 1.4.1.1). Catalysed by alanine dehydrogenase: AMIS_55200, AMIS_60840.
- 3-Sulfino-L-alanine => Hypotaurine. 3-Sulfino-L-alanine <=> Hypotaurine + CO2 (R02466, EC 4.1.1.15). Catalysed by glutamate decarboxylase: AMIS_46640.

Modules complete in this genome
- Phosphate acetyltransferase-acetate kinase pathway, acetyl-CoA => acetate (M00579)
